L-kynurenine degradation in Pseudomonas poae

Class: Amino-acid degradation. Proteins placed by automatic annotation (unreviewed entries).

Sub-pathway: L-alanine and anthranilate from L-kynurenine
Step 1 of 1: kynureninase (EC 3.7.1.3). Genes: kynU (CQZ99_28210, A0A2S9E038)
  3-hydroxy-L-kynurenine + H2O = 3-hydroxyanthranilate + L-alanine + H(+) [RHEA:25143]
  L-kynurenine + H2O = anthranilate + L-alanine + H(+) [RHEA:16813]
